Pathway: Amino sugar and nucleotide sugar metabolism - Fomitiporia mediterranea
KEGG pathway fme00520
Organism: Fomitiporia mediterranea (Eukaryotes > Fungi > Basidiomycetes > Agaricomycetes)
The steps and any description are KEGG's general ones. This genome's genes are matched to them by orthology.
Class: Metabolism > Glycan biosynthesis and metabolism

UDP-GlcNAc biosynthesis, eukaryotes, Fru-6P => UDP-GlcNAc (module M00892, complete in this genome)
1) D-Fructose 6-phosphate => D-Glucosamine 6-phosphate. L-Glutamine + D-Fructose 6-phosphate <=> L-Glutamate + D-Glucosamine 6-phosphate (R00768, EC 2.6.1.16). Catalysed by glutamine---fructose-6-phosphate transaminase (isomerizing): FOMMEDRAFT_128423.
2) D-Glucosamine 6-phosphate => N-Acetyl-D-glucosamine 6-phosphate. Acetyl-CoA + D-Glucosamine 6-phosphate <=> CoA + N-Acetyl-D-glucosamine 6-phosphate (R02058, EC 2.3.1.4). Catalysed by glucosamine-phosphate N-acetyltransferase: FOMMEDRAFT_101242.
3) N-Acetyl-D-glucosamine 6-phosphate <=> N-Acetyl-alpha-D-glucosamine 1-phosphate (R08193, EC 5.4.2.3). Catalysed by phosphoacetylglucosamine mutase: FOMMEDRAFT_121613.
4) N-Acetyl-alpha-D-glucosamine 1-phosphate => UDP-N-acetyl-alpha-D-glucosamine. UTP + N-Acetyl-alpha-D-glucosamine 1-phosphate <=> Diphosphate + UDP-N-acetyl-alpha-D-glucosamine (R00416, EC 2.7.7.23). Catalysed by UDP-N-acetylglucosamine/UDP-N-acetylgalactosamine diphosphorylase: FOMMEDRAFT_31684.

UDP-Glc biosynthesis, Glc => UDP-Glc (module M00549, complete in this genome)
1) alpha-D-Glucose => alpha-D-Glucose 6-phosphate. ATP + alpha-D-Glucose <=> ADP + alpha-D-Glucose 6-phosphate (R01786, EC 2.7.1.1). Catalysed by hexokinase: FOMMEDRAFT_168547, FOMMEDRAFT_21699.
2) alpha-D-Glucose 6-phosphate <=> D-Glucose 1-phosphate. D-Glucose 1-phosphate <=> alpha-D-Glucose 6-phosphate (R00959, EC 5.4.2.2). Catalysed by phosphoglucomutase: FOMMEDRAFT_127398.
3) D-Glucose 1-phosphate <=> UDP-glucose. UTP + D-Glucose 1-phosphate <=> Diphosphate + UDP-glucose (R00289, EC 2.7.7.9). Catalysed by UTP--glucose-1-phosphate uridylyltransferase: FOMMEDRAFT_156563.

GDP-Man biosynthesis, Man => GDP-Man (module M01015, complete in this genome)
1) D-Mannose => D-Mannose 6-phosphate. ATP + D-Mannose <=> ADP + D-Mannose 6-phosphate (R01326, EC 2.7.1.1). Catalysed by hexokinase: FOMMEDRAFT_168547, FOMMEDRAFT_21699.
2) D-Mannose 6-phosphate <=> D-Mannose 1-phosphate (R01818, EC 5.4.2.8). Catalysed by phosphomannomutase: FOMMEDRAFT_115788, FOMMEDRAFT_164461.
3) D-Mannose 1-phosphate <=> GDP-mannose. GTP + D-Mannose 1-phosphate <=> Diphosphate + GDP-mannose (R00885, EC 2.7.7.13). Catalysed by mannose-1-phosphate guanylyltransferase: FOMMEDRAFT_73233, FOMMEDRAFT_87147.

UDP-Gal biosynthesis, Gal => UDP-Gal (module M00554, complete in this genome)
1) alpha-D-Galactose => alpha-D-Galactose 1-phosphate. ATP + alpha-D-Galactose <=> ADP + alpha-D-Galactose 1-phosphate (R01092, EC 2.7.1.6). Catalysed by galactokinase: FOMMEDRAFT_103118.
2) alpha-D-Galactose 1-phosphate <=> UDP-alpha-D-galactose. UDP-glucose + alpha-D-Galactose 1-phosphate <=> D-Glucose 1-phosphate + UDP-alpha-D-galactose (R00955, EC 2.7.7.12). Catalysed by UDPglucose--hexose-1-phosphate uridylyltransferase: FOMMEDRAFT_138296.

UDP-Xyl/L-Ara biosynthesis, UDP-Glc => UDP-Xyl => UDP-L-Ala (module M00997, partly present)
1) UDP-glucose => UDP-glucuronate. UDP-glucose + H2O + 2 NAD+ <=> UDP-glucuronate + 2 NADH + 2 H+ (R00286, EC 1.1.1.22). Catalysed by UDPglucose 6-dehydrogenase: FOMMEDRAFT_17672.
2) UDP-glucuronate => UDP-D-xylose. UDP-glucuronate <=> UDP-D-xylose + CO2 (R01384, EC 4.1.1.35). Catalysed by UDP-glucuronate decarboxylase: FOMMEDRAFT_147971.
3) UDP-D-xylose <=> UDP-L-arabinose. Reaction R01473. No gene is listed for this step.

Further reactions
N-Acetyl-alpha-D-galactosamine 1-phosphate <=> UDP-N-acetyl-D-galactosamine. UTP + N-Acetyl-alpha-D-galactosamine 1-phosphate <=> Diphosphate + UDP-N-acetyl-D-galactosamine (R10183, EC 2.7.7.83). Catalysed by UDP-N-acetylglucosamine/UDP-N-acetylgalactosamine diphosphorylase: FOMMEDRAFT_31684.
D-Fructose 6-phosphate <=> D-Mannose 6-phosphate. D-Mannose 6-phosphate <=> D-Fructose 6-phosphate (R00772, EC 5.3.1.8). Catalysed by mannose-6-phosphate isomerase: FOMMEDRAFT_143436, FOMMEDRAFT_149389, FOMMEDRAFT_165571.
UDP-glucose <=> UDP-alpha-D-galactose (R00291, EC 5.1.3.2). Catalysed by UDP-glucose 4-epimerase: FOMMEDRAFT_23605.
D-Glucosamine 6-phosphate => D-Fructose 6-phosphate. D-Glucosamine 6-phosphate + H2O <=> D-Fructose 6-phosphate + Ammonia (R00765, EC 3.5.99.6). Catalysed by glucosamine-6-phosphate deaminase: FOMMEDRAFT_16794.
UDP-N-acetyl-alpha-D-glucosamine => Chitin. UDP-N-acetyl-alpha-D-glucosamine + Chitin <=> UDP + Chitin (R02335, EC 2.4.1.16). Catalysed by chitin synthase: FOMMEDRAFT_110719, FOMMEDRAFT_111794, FOMMEDRAFT_123489, FOMMEDRAFT_123845, FOMMEDRAFT_129350, FOMMEDRAFT_143054, FOMMEDRAFT_167079, FOMMEDRAFT_31885, FOMMEDRAFT_84790.
Chitin => N-Acetyl-D-glucosamine. Chitin + H2O <=> N-Acetyl-D-glucosamine + Chitin (R01206, EC 3.2.1.14). Catalysed by chitinase: FOMMEDRAFT_103458, FOMMEDRAFT_108715, FOMMEDRAFT_146809, FOMMEDRAFT_19559, FOMMEDRAFT_23797, FOMMEDRAFT_28940, FOMMEDRAFT_73349, FOMMEDRAFT_76409, FOMMEDRAFT_85158, FOMMEDRAFT_85509, FOMMEDRAFT_90242, FOMMEDRAFT_96939.
N-Acetyl-D-glucosamine 6-phosphate => D-Glucosamine 6-phosphate. N-Acetyl-D-glucosamine 6-phosphate + H2O <=> D-Glucosamine 6-phosphate + Acetate (R02059, EC 3.5.1.25). Catalysed by N-acetylglucosamine-6-phosphate deacetylase: FOMMEDRAFT_166672.
D-Glucosamine => D-Glucosamine 6-phosphate. ATP + D-Glucosamine <=> ADP + D-Glucosamine 6-phosphate (R01961, EC 2.7.1.1). Catalysed by hexokinase: FOMMEDRAFT_168547, FOMMEDRAFT_21699.
Chitin => Chitosan. Chitin + n H2O <=> Chitosan + n Acetate (R02333, EC 3.5.1.41). Catalysed by chitin deacetylase: FOMMEDRAFT_111382.
Chitin => Chitobiose. Chitin + H2O <=> Chitobiose + Chitin (R02334, EC 3.2.1.14). Catalysed by chitinase: FOMMEDRAFT_103458, FOMMEDRAFT_108715, FOMMEDRAFT_146809, FOMMEDRAFT_19559, FOMMEDRAFT_23797, FOMMEDRAFT_28940, FOMMEDRAFT_73349, FOMMEDRAFT_76409, FOMMEDRAFT_85158, FOMMEDRAFT_85509, FOMMEDRAFT_90242, FOMMEDRAFT_96939.
Chitobiose => N-Acetyl-D-glucosamine. Chitobiose + H2O <=> 2 N-Acetyl-D-glucosamine (R00022, EC 3.2.1.52). Catalysed by beta-N-acetylhexosaminidase: FOMMEDRAFT_30073; hexosaminidase: FOMMEDRAFT_129311, FOMMEDRAFT_31874, FOMMEDRAFT_96632, FOMMEDRAFT_96871, FOMMEDRAFT_98121, FOMMEDRAFT_98138.
alpha-D-Glucose 6-phosphate <=> beta-D-Fructose 6-phosphate (R02740, EC 5.3.1.9). Catalysed by glucose-6-phosphate isomerase: FOMMEDRAFT_26365.
alpha-D-Glucose 6-phosphate <=> D-Fructose 6-phosphate (R13199, EC 5.3.1.9). Catalysed by glucose-6-phosphate isomerase: FOMMEDRAFT_26365.
Arabinan => L-Arabinose. Arabinan + H2O <=> Arabinan + L-Arabinose (R01762, EC 3.2.1.55). Catalysed by alpha-L-arabinofuranosidase: FOMMEDRAFT_103374.
D-Fructose => D-Fructose 6-phosphate. ATP + D-Fructose <=> ADP + D-Fructose 6-phosphate (R00760, EC 2.7.1.1). Catalysed by hexokinase: FOMMEDRAFT_168547, FOMMEDRAFT_21699.

Modules complete in this genome
UDP-Glc biosynthesis, Glc => UDP-Glc (M00549)
UDP-Gal biosynthesis, Gal => UDP-Gal (M00554)
UDP-GlcNAc biosynthesis, eukaryotes, Fru-6P => UDP-GlcNAc (M00892)
GDP-Man biosynthesis, Man => GDP-Man (M01015)
GDP-Man biosynthesis, Fru-6P => GDP-Man (M01000)
